D-gluconate degradation in Rynchops niger

Class: Carbohydrate acid metabolism. Proteins placed by automatic annotation (unreviewed entries).

Member: gluconokinase (EC 2.7.1.12). Genes: Idnk (RYNNIG_R08911, A0A7L1JUJ5)
  D-gluconate + ATP = 6-phospho-D-gluconate + ADP + H(+) [RHEA:19433]
